# Chromatin organisation > nucleosome remodeling > SWR1 chromatin remodeling complex > helicase component RVB

Organism: Elaeis guineensis
Source: MapMan bin assignment (PLAZA 5.0)

Genes assigned to this bin (3):
- p5.00_sc00003_p0097
- p5.00_sc00106_p0007
- p5.00_sc00866_p0003

Identifier: 12.4.4.5
Parent bin: Chromatin organisation > nucleosome remodeling > SWR1 chromatin remodeling complex
